# Staurosporine biosynthesis - Janthinobacterium lividum
KEGG pathway jlv00404
Organism: Janthinobacterium lividum (Prokaryotes > Bacteria > Betaproteobacteria > Janthinobacterium)
Genes are placed on KEGG's reference pathway by orthology. The organism may not use every step.
Class: Metabolism > Biosynthesis of other secondary metabolites

[Violacein biosynthesis, tryptophan => violacein (module M00808, complete in this genome)]
(1) L-Tryptophan => IPA imine. L-Tryptophan + Oxygen <=> IPA imine + Hydrogen peroxide (R11119, EC 1.4.3.-). Catalysed by tryptophan oxidase VioA: vioA (G3257_17675).
(2) IPA imine => Protodeoxyviolaceinic acid. 2 IPA imine <=> Protodeoxyviolaceinic acid (R11131). Catalysed by violacein biosynthesis protein VioB: vioB (G3257_17680); violacein biosynthesis protein VioE: vioE (G3257_17695).
(3) Protodeoxyviolaceinic acid => Protoviolaceinic acid. Protodeoxyviolaceinic acid + NADPH + Oxygen + H+ <=> Protoviolaceinic acid + NADP+ + H2O (R11134, EC 1.14.13.217). Catalysed by protodeoxyviolaceinate monooxygenase: vioD (G3257_17690).
(4) Protoviolaceinic acid <=> Violaceinic acid. Protoviolaceinic acid + Oxygen + NADPH + H+ <=> Violaceinic acid + NADP+ + H2O (R11135, EC 1.14.13.224). Catalysed by violacein synthase: vioC (G3257_17685).
(5) Violaceinic acid => Violacein. Violaceinic acid + Oxygen <=> Violacein + CO2 + H2O (R11136). Non-enzymatic.

[Further reactions]
Protodeoxyviolaceinic acid <=> Deoxyviolaceinic acid. Protodeoxyviolaceinic acid + Oxygen + NADPH + H+ <=> Deoxyviolaceinic acid + NADP+ + H2O (R11132, EC 1.14.13.224). Catalysed by violacein synthase: vioC.
Protodeoxyviolaceinic acid => Protoviolaceinic acid. Protodeoxyviolaceinic acid + NADH + H+ + Oxygen <=> Protoviolaceinic acid + NAD+ + H2O (R11158, EC 1.14.13.217). Catalysed by protodeoxyviolaceinate monooxygenase: vioD.
Protoviolaceinic acid <=> Violaceinic acid. Protoviolaceinic acid + Oxygen + NADH + H+ <=> Violaceinic acid + NAD+ + H2O (R11373, EC 1.14.13.224). Catalysed by violacein synthase: vioC.
Protodeoxyviolaceinic acid <=> Deoxyviolaceinic acid. Protodeoxyviolaceinic acid + Oxygen + NADH + H+ <=> Deoxyviolaceinic acid + NAD+ + H2O (R11374, EC 1.14.13.224). Catalysed by violacein synthase: vioC.

[Compounds on the reference map, across all species]
L-Tryptophan; L-Histidine; L-Proline; Staurosporine; 3'-Demethylstaurosporine; dTDP-3-amino-2,3,6-trideoxy-4-keto-D-glucose; Pyrrolnitrin; dTDP-L-ristosamine; 7-Chloro-L-tryptophan; 2-Imino-3-(7-chloroindol-3-yl)propanoate; 3,4-Bis(7-chloroindol-3-yl)pyrrole-2,5-dicarboxylate; Dichloroarcyriaflavin A; 4'-O-Demethylrebeccamycin; Rebeccamycin; Verruculogen; Tryprostatin B; 6-Hydroxytryprostatin B; Brevianamide F; Fumitremorgin A; Fumitremorgin C; 12alpha,13alpha-Dihydroxyfumitremorgin C; Tryprostatin A; Fumitremorgin B; Aminopyrrolnitrin; Monodechloroaminopyrrolnitrin; IPA imine; Chromopyrrolate; K-252c; Holyrine A; O-Demethyl-N-demethyl-staurosporine; Protodeoxyviolaceinic acid; Deoxyviolaceinic acid; Deoxyviolacein; Protoviolaceinic acid; Violaceinic acid; Violacein; dTDP-3-amino-4-oxo-2,3,6-trideoxy-L-allose; Histidyltryptophyldiketopiperazine; Roquefortine D; Dehydrohistidyltryptophyldiketopiperazine; Roquefortine C; Glandicoline A; Glandicoline B; Meleagrin; N1-Hydroxy-roquefortine C; Roquefortine L; Roquefortine F; Neoxaline

[Modules complete in this genome]
Violacein biosynthesis, tryptophan => violacein (M00808)

[Related pathways]
Phenylalanine, tyrosine and tryptophan biosynthesis; Polyketide sugar unit biosynthesis
